# Protein export - Streptococcus periodonticum
KEGG pathway spei03060
Organism: Streptococcus periodonticum (Prokaryotes > Bacteria > Bacilli > Streptococcus)
Derived from the reference map by orthology, which does not show that the pathway is active here.
Class: Genetic Information Processing > Folding, sorting and degradation

Genes:
- secY (EHW89_08325): preprotein translocase subunit SecY [K03076]
- secE (EHW89_00630): preprotein translocase subunit SecE [K03073]
- secG (EHW89_04030): preprotein translocase subunit SecG [K03075]
- yajC (EHW89_01105): preprotein translocase subunit YajC [K03210]
- yidC (EHW89_06800): membrane protein insertase YidC [K03217]
- yidC (EHW89_08155): membrane protein insertase YidC [K03217]
- secA (EHW89_07230): preprotein translocase subunit SecA [K03070; EC 7.4.2.8]
- ffh (EHW89_04490): signal recognition particle protein [K03106; EC 3.6.5.4]
- ffs (EHW89_08175): signal recognition particle sRNA small type [K01983]
- ftsY (EHW89_03285): signal recognition particle-docking protein FtsY [K03110]
- lepB (EHW89_05340): signal peptidase I [K03100; EC 3.4.21.89]
- lepB (EHW89_07975): signal peptidase I [K03100; EC 3.4.21.89]
- EHW89_03645: signal peptidase II [K03101; EC 3.4.23.36]
